Protein biosynthesis > mRNA quality control > Exon Junction complex (EJC) > core components > component Y14
Actinidia chinensis, MapMan bin assignment (PLAZA 5.0)

Identifier: 17.3.1.1.3
Parent bin: Protein biosynthesis > mRNA quality control > Exon Junction complex (EJC) > core components

Genes assigned to this bin (3):
- Actinidia06925
- Actinidia11670
- Actinidia23979
